Organism: Oryza alta
Source: MapMan bin assignment (PLAZA 5.0)

Genes assigned to this bin (2):
- GWHGAZTO006050
- GWHGAZTO058353

MapMan bin: Protein translocation > nucleus > nucleocytoplasmic transport > nuclear pore complex (NPC) > central subcomplex > nucleoporin (NUP62)
Identifier: 23.5.1.1.6.2
Parent bin: Protein translocation > nucleus > nucleocytoplasmic transport > nuclear pore complex (NPC) > central subcomplex
